Organism: Salvator merianae. Proteins placed by automatic annotation (unreviewed entries).

Sub-pathway: IMP from AMP
Step 1 of 1: AMP deaminase (EC 3.5.4.6). Genes: ENSSMRG00000004108.1 (A0A8D0BBI6), ENSSMRG00000015048.1 (A0A8D0CD82), ENSSMRG00000018457.1 (A0A8D0DYK7)
  AMP + H2O + H(+) = IMP + NH4(+) [RHEA:14777]

Sub-pathway: IMP from hypoxanthine
Step 1 of 1: hypoxanthine phosphoribosyltransferase (EC 2.4.2.8). Genes: ENSSMRG00000014084.1 (A0A8D0CAI9)
  IMP + diphosphate = hypoxanthine + 5-phospho-alpha-D-ribose 1-diphosphate [RHEA:17973]
Step 1 of 1: hypoxanthine phosphoribosyltransferase (EC 2.4.2.8). Genes: ENSSMRG00000017748.1 (A0A8D0DWU9)
  GMP + diphosphate = guanine + 5-phospho-alpha-D-ribose 1-diphosphate [RHEA:25424]
  IMP + diphosphate = hypoxanthine + 5-phospho-alpha-D-ribose 1-diphosphate [RHEA:17973]

Pathway: IMP biosynthesis via salvage pathway (purine metabolism) in Salvator merianae.
